Organism: Thielaviopsis punctulata. Proteins placed by automatic annotation (unreviewed entries).

Sub-pathway: AMP from adenine
Step 1 of 1: adenine phosphoribosyltransferase (EC 2.4.2.7). Genes: TD95_000044 (A0A0F4Z8T7)
  AMP + diphosphate = 5-phospho-alpha-D-ribose 1-diphosphate + adenine [RHEA:16609]

Sub-pathway: AMP from adenosine
Step 1 of 1: adenosine kinase (EC 2.7.1.20). Genes: TD95_004890 (A0A0F4Z9T8)
  adenosine + ATP = AMP + ADP + H(+) [RHEA:20824]

Pathway: AMP biosynthesis via salvage pathway (purine metabolism) in Thielaviopsis punctulata.
